Glycerophospholipid metabolism in Streptococcus anginosus F0211
Subsystem of AGORA2 Streptococcus anginosus F0211, a genome-scale metabolic model of Streptococcus anginosus F0211, version 2.01. It holds 124 reactions and 38 genes.

1. 14-methyl-hexa-decanoyl-ACP[acyl-carrier-protein] transferase (AIHPDCOATA), EC 2.3.1.180
   14-methyl-hexa-decanoyl-ACP + CoA <-> acyl carrier protein + fa12coa,Anteiso-C17:0 CoA Anteisoheptadecanoyl-CoA  (cytosol)
   Genes: HMPREF0813_RS04350 or WP_004224371.1
   MetaNetX MNXR53361

2. 2-methylbutanoyl-CoA[acyl-carrier-protein] transferase (2MBCOATA), EC 2.3.1.180
   2-methylbutanoyl-CoA(4-) + acyl carrier protein <-> 2-methylbutanoyl-ACP,2-methylbutyryl-ACP + CoA  (cytosol)
   Genes: WP_004224371.1 or HMPREF0813_RS04350
   MetaNetX MNXR53357

3. 12-methyl-tetra-decanoyl-ACP[acyl-carrier-protein] transferase (AIPDCOATA), EC 2.3.1.180
   12-methyl-tetra-decanoyl-ACP + CoA <-> acyl carrier protein + fa4coa,Anteiso-C15:0 CoA Anteisopentadecanoyl-CoA  (cytosol)
   Genes: WP_004224371.1 or HMPREF0813_RS04350
   MetaNetX MNXR53360

4. 2-methylpropionyl-CoA[acyl-carrier-protein] transferase (IBCOATA), EC 2.3.1.180
   acyl carrier protein + isobutyryl-CoA(4-) <-> 2-methylpropionyl-ACP,isobutyryl-ACP + CoA  (cytosol)
   Genes: HMPREF0813_RS04350 or WP_004224371.1
   MetaNetX MNXR53359

5. 14-methyl-pentadecanoyl-ACP[acyl-carrier-protein] transferase (IHDCOATA), EC 2.3.1.180
   14-methyl-pentadecanoyl-ACP + CoA <-> acyl carrier protein + fa6coa,Iso-C16:0 CoA Isohexadecanoyl-CoA  (cytosol)
   Genes: HMPREF0813_RS04350 or WP_004224371.1
   MetaNetX MNXR53365

6. 15-methyl-hexa-decanoyl-ACP[acyl-carrier-protein] transferase (IHPDCOATA), EC 2.3.1.180
   15-methyl-hexa-decanoyl-ACP + CoA <-> acyl carrier protein + fa11coa, Iso-C17:0 CoA Isoheptadecanoyl-CoA  (cytosol)
   Genes: WP_004224371.1 or HMPREF0813_RS04350
   MetaNetX MNXR53363

7. 13-methyl-tetra-decanoyl-ACP[acyl-carrier-protein] transferase (IPDCOATA), EC 2.3.1.180
   13-methyl-tetra-decanoyl-ACP + CoA <-> acyl carrier protein + fa3coa,Iso-C15:0 CoA Isopentadecanoyl-CoA  (cytosol)
   Genes: HMPREF0813_RS04350 or WP_004224371.1
   MetaNetX MNXR53362

8. 12-methyl-tridecanoyl-ACP[acyl-carrier-protein] transferase (ITDCOATA), EC 2.3.1.180
   12-methyl-tridecanoyl-ACP + CoA <-> acyl carrier protein + fa1coa,Iso-C14:0 CoA Isotetradecanoyl-CoA  (cytosol)
   Genes: WP_004224371.1 or HMPREF0813_RS04350
   MetaNetX MNXR53364

9. 3-methylbutanoyl-CoA[acyl-carrier-protein] transferase (IVCOATA), EC 2.3.1.180
   acyl carrier protein + Isovaleryl-CoA <-> 3-methylbutanoyl-ACP,isovaleryl-ACP + CoA  (cytosol)
   Genes: HMPREF0813_RS04350 or WP_004224371.1
   MetaNetX MNXR53358

10. Malonyl CoAacyl carrier protein S malonyltransferase (MACPMT)
   acyl carrier protein + Malonyl-CoA -> CoA + Malonyl-[acyl-carrier protein]  (cytosol)
   Genes: HMPREF0813_RS04350 or WP_004224371.1

11. hexadecanoyl-ACP[acyl-carrier-protein] transferase (PMTCOATA), EC 2.3.1.180
   CoA + Palmitoyl-ACP (n-C16:0ACP) <-> acyl carrier protein + Palmitoyl-CoA (n-C16:0CoA)  (cytosol)
   Genes: WP_004224371.1 or HMPREF0813_RS04350
   MetaNetX MNXR78083

12. stearyl-ACP[acyl-carrier-protein] transferase (STCOATA), EC 2.3.1.180
   CoA + Octadecanoyl-ACP (n-C18:0ACP) <-> acyl carrier protein + Stearoyl-CoA (n-C18:0CoA)  (cytosol)
   Genes: HMPREF0813_RS04350 or WP_004224371.1
   MetaNetX MNXR53368

13. tetradecanoyl-ACP[acyl-carrier-protein] transferase (TDCOATA), EC 2.3.1.180
   CoA + Myristoyl-ACP (n-C14:0ACP) <-> acyl carrier protein + Tetradecanoyl-CoA (n-C14:0CoA)  (cytosol)
   Genes: HMPREF0813_RS04350 or WP_004224371.1
   MetaNetX MNXR53366

14. myristoyl-1-acylglycerol-3-phosphate O-acyltransferase (ACOAAGPAT140), EC 2.3.1.51
   1-tetradecanoyl-sn-glycerol 3-phosphate + Tetradecanoyl-CoA (n-C14:0CoA) -> CoA + 1,2-ditetradecanoyl-sn-glycerol 3-phosphate  (cytosol)
   Genes: HMPREF0813_RS08965 or WP_037582753.1
   MetaNetX MNXR94333

15. CDP-diacylglycerol synthetase (n-C14:0) (DASYN140), EC 2.7.7.41
   CTP + H+ + 1,2-ditetradecanoyl-sn-glycerol 3-phosphate -> CDP-1,2-ditetradecanoylglycerol + Diphosphate  (cytosol)
   Genes: HMPREF0813_RS03970 or WP_003028511.1
   MetaNetX MNXR82152

16. Phosphatidylglycerol synthase (n-C14:0) (PGSA140), EC 2.7.8.5
   CDP-1,2-ditetradecanoylglycerol + Glycerol 3-phosphate -> CMP + H+ + Phosphatidylglycerophosphate (ditetradecanoyl, n-C14:0)  (cytosol)
   Genes: HMPREF0813_RS01740 or WP_003027883.1
   MetaNetX MNXR69693

17. stearoyl-1-acylglycerol-3-phosphate O-acyltransferase (ACOAAGPAT180), EC 2.3.1.51
   1-octadecanoyl-sn-glycerol 3-phosphate + Stearoyl-CoA (n-C18:0CoA) -> CoA + 1,2-dioctadecanoyl-sn-glycerol 3-phosphate  (cytosol)
   Genes: WP_037582753.1 or HMPREF0813_RS08965
   MetaNetX MNXR94334

18. CDP-diacylglycerol synthetase (n-C18:0) (DASYN180), EC 2.7.7.41
   CTP + H+ + 1,2-dioctadecanoyl-sn-glycerol 3-phosphate -> CDP-1,2-dioctadecanoylglycerol + Diphosphate  (cytosol)
   Genes: WP_003028511.1 or HMPREF0813_RS03970
   MetaNetX MNXR82154

19. Phosphatidylglycerol synthase (n-C18:0) (PGSA180), EC 2.7.8.5
   CDP-1,2-dioctadecanoylglycerol + Glycerol 3-phosphate -> CMP + H+ + Phosphatidylglycerophosphate (dioctadecanoyl, n-C18:0)  (cytosol)
   Genes: WP_003027883.1 or HMPREF0813_RS01740
   MetaNetX MNXR69698

20. phosphatidylglycerol phosphate phosphatase (n-C18:0) (PGPP180), EC 3.1.3.27
   H2O + Phosphatidylglycerophosphate (dioctadecanoyl, n-C18:0) -> Phosphatidylglycerol (dioctadecanoyl, n-C18:0) + phosphate  (cytosol)
   MetaNetX MNXR69686

21. stearoyl-cardiolipin synthase (CLPNS180), EC 2.7.8.-
   2 Phosphatidylglycerol (dioctadecanoyl, n-C18:0) <-> cardiolipin (tetraoctadecanoyl, n-C18:0) + Glycerol  (cytosol)
   Genes: HMPREF0813_RS01225
   MetaNetX MNXR80555

22. myristoyl-cardiolipin synthase (CLPNS140), EC 2.7.8.-
   2 Phosphatidylglycerol (ditetradecanoyl, n-C14:0) <-> cardiolipin (tetratetradecanoyl, n-C14:0) + Glycerol  (cytosol)
   Genes: HMPREF0813_RS01225
   MetaNetX MNXR94338

23. palmitoyl-cardiolipin synthase (CLPNS160), EC 2.7.8.-
   2 Phosphatidylglycerol (dihexadecanoyl, n-C16:0) <-> cardiolipin (tetrahexadecanoyl, n-C16:0) + Glycerol  (cytosol)
   Genes: HMPREF0813_RS01225
   MetaNetX MNXR80553

24. anteisopentadecanoyl-cardiolipin synthase (CLPNSAI15), EC 2.7.8.-
   2 Phosphatidylglycerol (12-methyl-tetradecanoyl, anteiso-C15) <-> cardiolipin (12-methyl-tetradecanoyl, anteiso-C15) + Glycerol  (cytosol)
   Genes: HMPREF0813_RS01225
   MetaNetX MNXR80560

25. anteisoheptadecanoyl-cardiolipin synthase (CLPNSAI17), EC 2.7.8.-
   2 Phosphatidylglycerol (14-methyl-hexadecanoyl, anteiso-C17) <-> cardiolipin (14-methyl-hexadecanoyl, anteiso-C17) + Glycerol  (cytosol)
   Genes: HMPREF0813_RS01225
   MetaNetX MNXR80557

26. isotetradecanoyl-cardiolipin synthase (CLPNSI14), EC 2.7.8.-
   2 Phosphatidylglycerol (12-methyltridecanoyl, iso-C14) <-> cardiolipin (12-methyl-tridecanoyl, iso-C14) + Glycerol  (cytosol)
   Genes: HMPREF0813_RS01225
   MetaNetX MNXR80558

27. isopentadecanoyl-cardiolipin synthase (CLPNSI15), EC 2.7.8.-
   2 Phosphatidylglycerol (13-methyltetradecanoyl, iso-C15) <-> cardiolipin (13-methyl-tetradecanoyl, iso-C15) + Glycerol  (cytosol)
   Genes: HMPREF0813_RS01225
   MetaNetX MNXR80559

28. isohexadecanoyl-cardiolipin synthase (CLPNSI16), EC 2.7.8.-
   2 Phosphatidylglycerol (14-methylpentadecanoyl, iso-C16) <-> cardiolipin (14-methyl-pentadecanoyl, iso-C16) + Glycerol  (cytosol)
   Genes: HMPREF0813_RS01225
   MetaNetX MNXR80561

29. isoheptadecanoyl-cardiolipin synthase (CLPNSI17), EC 2.7.8.-
   2 Phosphatidylglycerol (15-methyl-hexadecanoyl, iso-C17) <-> cardiolipin (15-methyl-hexadecanoyl, iso-C17) + Glycerol  (cytosol)
   Genes: HMPREF0813_RS01225
   MetaNetX MNXR80556

30. Glycerol dehydrogenase (GLYCDx), EC 1.1.1.6
   Glycerol + NAD+ -> glycerone + H+ + NADH  (cytosol)
   Genes: (WP_003028994.1 or HMPREF0813_RS05855) or (WP_003028994.1 or HMPREF0813_RS05855)
   MetaNetX MNXR69172

31. dihydroxyacetone kinase (DHAK), EC 2.7.1.29
   ATP + glycerone -> ADP + Dihydroxyacetone phosphate + H+  (cytosol)
   Genes: HMPREF0813_RS01120
   MetaNetX MNXR1537

32. Alkaline Phosphatase (ALKP), EC 3.1.3.1
   Dihydroxyacetone phosphate + H2O -> glycerone + phosphate  (cytosol)
   Genes: WP_037582657.1
   MetaNetX MNXR662

33. Glycerol-3-Phosphate Dehydrogenase (NAD) (G3PD1), EC 1.1.1.94
   Glycerol 3-phosphate + NAD+ <-> Dihydroxyacetone phosphate + H+ + NADH  (cytosol)
   Genes: HMPREF0813_RS05130 or HMPREF0813_RS05130
   MetaNetX MNXR2438

34. Acyl-CoA:glycerone-phosphate O-acyltransferase (GPOAT)
   Acyl coenzyme A + Dihydroxyacetone phosphate <-> 1-acylglycerone 3-phosphate(2-) + CoA + H+  (cytosol)
   Genes: WP_003027724.1 or HMPREF0813_RS01075

35. Glycerol Kinase (GLYK), EC 2.7.1.30
   ATP + Glycerol -> ADP + Glycerol 3-phosphate + H+  (cytosol)
   Genes: HMPREF0813_RS05290 or WP_003028700.1
   Rhea 21647; KEGG R00847; MetaNetX MNXR100348

36. glycerol-3-phosphate acyltransferase (C12:0) (G3PAT120), EC 2.3.1.15
   Dodecanoyl-ACP (n-C12:0ACP) + Glycerol 3-phosphate -> 1-acyl-sn-glycerol 3-phosphate(2-) + acyl carrier protein  (cytosol)
   Genes: WP_003029646.1 or (HMPREF0813_RS07785 and HMPREF0813_RS05415)
   MetaNetX MNXR55513

37. 1-tetradecanoyl-sn-glycerol 3-phosphate O-acyltransferase (n-C12:0) (AGPAT120), EC 2.3.1.51
   1-acyl-sn-glycerol 3-phosphate(2-) + Dodecanoyl-ACP (n-C12:0ACP) -> acyl carrier protein + 1,2-didodecanoyl-sn-glycerol 3-phosphate  (cytosol)
   Genes: HMPREF0813_RS08965 or WP_037582753.1
   MetaNetX MNXR68311

38. CDP-diacylglycerol synthetase (n-C12:0) (DASYN120), EC 2.7.7.41
   CTP + H+ + 1,2-didodecanoyl-sn-glycerol 3-phosphate -> CDP-1,2-didodecanoylglycerol + Diphosphate  (cytosol)
   Genes: HMPREF0813_RS03970 or WP_003028511.1
   MetaNetX MNXR68647

39. Phosphatidylglycerol synthase (n-C12:0) (PGSA120), EC 2.7.8.5
   CDP-1,2-didodecanoylglycerol + Glycerol 3-phosphate -> CMP + H+ + Phosphatidylglycerophosphate (didodecanoyl, n-C12:0)  (cytosol)
   Genes: WP_003027883.1 or HMPREF0813_RS01740
   MetaNetX MNXR69692

40. glycerol-3-phosphate acyltransferase (C14:0) (G3PAT140), EC 2.3.1.15
   Glycerol 3-phosphate + Myristoyl-ACP (n-C14:0ACP) -> 1-tetradecanoyl-sn-glycerol 3-phosphate + acyl carrier protein  (cytosol)
   Genes: WP_003029646.1 or (HMPREF0813_RS05415 and HMPREF0813_RS07785)
   MetaNetX MNXR69065

41. 1-tetradecanoyl-sn-glycerol 3-phosphate O-acyltransferase (n-C14:0) (AGPAT140), EC 2.3.1.51
   1-tetradecanoyl-sn-glycerol 3-phosphate + Myristoyl-ACP (n-C14:0ACP) -> acyl carrier protein + 1,2-ditetradecanoyl-sn-glycerol 3-phosphate  (cytosol)
   Genes: WP_037582753.1 or HMPREF0813_RS08965
   MetaNetX MNXR81582

42. glycerol-3-phosphate acyltransferase (C14:1) (G3PAT141), EC 2.3.1.15
   Glycerol 3-phosphate + cis-tetradec-7-enoyl-[acyl-carrier protein] (n-C14:1) -> 1-tetradec-7-enoyl-sn-glycerol 3-phosphate + acyl carrier protein  (cytosol)
   Genes: WP_003029646.1 or (HMPREF0813_RS05415 and HMPREF0813_RS07785)
   MetaNetX MNXR69066

43. 1-tetradec-7-enoyl-sn-glycerol 3-phosphate O-acyltransferase (n-C14:1) (AGPAT141), EC 2.3.1.51
   1-tetradec-7-enoyl-sn-glycerol 3-phosphate + cis-tetradec-7-enoyl-[acyl-carrier protein] (n-C14:1) -> acyl carrier protein + 1,2-ditetradec-7-enoyl-sn-glycerol 3-phosphate  (cytosol)
   Genes: HMPREF0813_RS08965 or WP_037582753.1
   MetaNetX MNXR68313

44. CDP-diacylglycerol synthetase (n-C14:1) (DASYN141), EC 2.7.7.41
   CTP + H+ + 1,2-ditetradec-7-enoyl-sn-glycerol 3-phosphate -> CDP-1,2-ditetradec-7-enoylglycerol + Diphosphate  (cytosol)
   Genes: WP_003028511.1 or HMPREF0813_RS03970
   MetaNetX MNXR68649

45. Phosphatidylglycerol synthase (n-C14:1) (PGSA141), EC 2.7.8.5
   CDP-1,2-ditetradec-7-enoylglycerol + Glycerol 3-phosphate -> CMP + H+ + Phosphatidylglycerophosphate (ditetradec-7-enoyl, n-C14:1)  (cytosol)
   Genes: WP_003027883.1 or HMPREF0813_RS01740
   MetaNetX MNXR69694

46. glycerol-3-phosphate acyltransferase (C16:0) (G3PAT160), EC 2.3.1.15
   Glycerol 3-phosphate + Palmitoyl-ACP (n-C16:0ACP) -> 1-hexadecanoyl-sn-glycerol 3-phosphate + acyl carrier protein  (cytosol)
   Genes: WP_003029646.1 or (HMPREF0813_RS05415 and HMPREF0813_RS07785)
   MetaNetX MNXR69067

47. palmitoyl-1-acylglycerol-3-phosphate O-acyltransferase (ACOAAGPAT160), EC 2.3.1.51
   1-hexadecanoyl-sn-glycerol 3-phosphate + Palmitoyl-CoA (n-C16:0CoA) -> CoA + 1,2-dihexadecanoyl-sn-glycerol 3-phosphate  (cytosol)
   Genes: HMPREF0813_RS08965 or WP_037582753.1
   MetaNetX MNXR94332

48. CDP-diacylglycerol synthetase (n-C16:0) (DASYN160), EC 2.7.7.41
   CTP + H+ + 1,2-dihexadecanoyl-sn-glycerol 3-phosphate -> CDP-1,2-dihexadecanoylglycerol + Diphosphate  (cytosol)
   Genes: HMPREF0813_RS03970 or WP_003028511.1
   MetaNetX MNXR82153

49. Phosphatidylglycerol synthase (n-C16:0) (PGSA160), EC 2.7.8.5
   CDP-1,2-dihexadecanoylglycerol + Glycerol 3-phosphate -> CMP + H+ + Phosphatidylglycerophosphate (dihexadecanoyl, n-C16:0)  (cytosol)
   Genes: WP_003027883.1 or HMPREF0813_RS01740
   MetaNetX MNXR69695

50. 1-hexadecanoyl-sn-glycerol 3-phosphate O-acyltransferase (n-C16:0) (AGPAT160), EC 2.3.1.51
   1-hexadecanoyl-sn-glycerol 3-phosphate + Palmitoyl-ACP (n-C16:0ACP) -> acyl carrier protein + 1,2-dihexadecanoyl-sn-glycerol 3-phosphate  (cytosol)
   Genes: WP_037582753.1 or HMPREF0813_RS08965
   MetaNetX MNXR81583

51. glycerol-3-phosphate acyltransferase (C16:1) (G3PAT161), EC 2.3.1.15
   Glycerol 3-phosphate + cis-hexadec-9-enoyl-[acyl-carrier protein] (n-C16:1) -> 1-hexadec-9-enoyl-sn-glycerol 3-phosphate + acyl carrier protein  (cytosol)
   Genes: WP_003029646.1 or (HMPREF0813_RS05415 and HMPREF0813_RS07785)
   MetaNetX MNXR82925

52. 1-hexadec-7-enoyl-sn-glycerol 3-phosphate O-acyltransferase (n-C16:1) (AGPAT161), EC 2.3.1.51
   1-hexadec-9-enoyl-sn-glycerol 3-phosphate + cis-hexadec-9-enoyl-[acyl-carrier protein] (n-C16:1) -> acyl carrier protein + 1,2-dihexadec-9-enoyl-sn-glycerol 3-phosphate  (cytosol)
   Genes: HMPREF0813_RS08965 or WP_037582753.1
   MetaNetX MNXR81585

53. CDP-diacylglycerol synthetase (n-C16:1) (DASYN161), EC 2.7.7.41
   CTP + H+ + 1,2-dihexadec-9-enoyl-sn-glycerol 3-phosphate -> CDP-1,2-dihexadec-9-enoylglycerol + Diphosphate  (cytosol)
   Genes: HMPREF0813_RS03970 or WP_003028511.1
   MetaNetX MNXR68652

54. Phosphatidylglycerol synthase (n-C16:1) (PGSA161), EC 2.7.8.5
   CDP-1,2-dihexadec-9-enoylglycerol + Glycerol 3-phosphate -> CMP + H+ + Phosphatidylglycerophosphate (dihexadec-9-enoyl, n-C16:1)  (cytosol)
   Genes: HMPREF0813_RS01740 or WP_003027883.1
   MetaNetX MNXR69697

55. glycerol-3-phosphate acyltransferase (C18:0) (G3PAT180), EC 2.3.1.15
   Glycerol 3-phosphate + Octadecanoyl-ACP (n-C18:0ACP) -> 1-octadecanoyl-sn-glycerol 3-phosphate + acyl carrier protein  (cytosol)
   Genes: WP_003029646.1 or (HMPREF0813_RS05415 and HMPREF0813_RS07785)
   MetaNetX MNXR82926

56. 1-octadecanoyl-sn-glycerol 3-phosphate O-acyltransferase (n-C18:0) (AGPAT180), EC 2.3.1.51
   1-octadecanoyl-sn-glycerol 3-phosphate + Octadecanoyl-ACP (n-C18:0ACP) -> acyl carrier protein + 1,2-dioctadecanoyl-sn-glycerol 3-phosphate  (cytosol)
   Genes: WP_037582753.1 or HMPREF0813_RS08965
   MetaNetX MNXR81586

57. glycerol-3-phosphate acyltransferase (C18:1) (G3PAT181), EC 2.3.1.15
   Glycerol 3-phosphate + cis-octadec-11-enoyl-[acyl-carrier protein] (n-C18:1) -> 1-octadec-11-enoyl-sn-glycerol 3-phosphate + acyl carrier protein  (cytosol)
   Genes: WP_003029646.1 or (HMPREF0813_RS07785 and HMPREF0813_RS05415)
   MetaNetX MNXR82928

58. 1-octadec-7-enoyl-sn-glycerol 3-phosphate O-acyltransferase (n-C18:1) (AGPAT181), EC 2.3.1.51
   1-octadec-11-enoyl-sn-glycerol 3-phosphate + cis-octadec-11-enoyl-[acyl-carrier protein] (n-C18:1) -> acyl carrier protein + 1,2-dioctadec-11-enoyl-sn-glycerol 3-phosphate  (cytosol)
   Genes: HMPREF0813_RS08965 or WP_037582753.1
   MetaNetX MNXR81588

59. CDP-diacylglycerol synthetase (n-C18:1) (DASYN181), EC 2.7.7.41
   CTP + H+ + 1,2-dioctadec-11-enoyl-sn-glycerol 3-phosphate -> CDP-1,2-dioctadec-11-enoylglycerol + Diphosphate  (cytosol)
   Genes: WP_003028511.1 or HMPREF0813_RS03970
   MetaNetX MNXR68654

60. Phosphatidylglycerol synthase (n-C18:1) (PGSA181), EC 2.7.8.5
   CDP-1,2-dioctadec-11-enoylglycerol + Glycerol 3-phosphate -> CMP + H+ + Phosphatidylglycerophosphate (dioctadec-11-enoyl, n-C18:1)  (cytosol)
   Genes: HMPREF0813_RS01740 or WP_003027883.1
   MetaNetX MNXR69699

61. anteisopentadecanoyl-glycerol-3-phosphate O-acyltransferase (G3PATAI15), EC 2.3.1.15
   fa4coa,Anteiso-C15:0 CoA Anteisopentadecanoyl-CoA + Glycerol 3-phosphate + H+ -> 1-anteisopentadecanoyl-sn-glycerol 3-phosphate (12-methyl-tetradecanoyl, anteiso-C15) + CoA  (cytosol)
   Genes: WP_003029646.1 or (HMPREF0813_RS07785 and HMPREF0813_RS05415)
   MetaNetX MNXR28666

62. anteisopentadecanoyl-1-acylglycerol-3-phosphate O-acyltransferase (ACOAAGPATAI15), EC 2.3.1.51
   1-anteisopentadecanoyl-sn-glycerol 3-phosphate (12-methyl-tetradecanoyl, anteiso-C15) + fa4coa,Anteiso-C15:0 CoA Anteisopentadecanoyl-CoA -> CoA + H+ + 1,2-dianteisopentadecanoyl-sn-glycerol 3-phosphate (12-methyl-tetradecanoyl, anteiso-C15)  (cytosol)
   Genes: HMPREF0813_RS08965 or WP_037582753.1
   MetaNetX MNXR28675

63. anteisopentadecanoyl-phosphatidate cytidylyltransferase (DASYNAI15), EC 2.7.7.41
   CTP + H+ + 1,2-dianteisopentadecanoyl-sn-glycerol 3-phosphate (12-methyl-tetradecanoyl, anteiso-C15) -> CDP-1,2-dianteisopentadecanoylglycerol (12-methyl-tetradecanoyl, anteiso-C15) + Diphosphate  (cytosol)
   Genes: HMPREF0813_RS03970 or WP_003028511.1
   MetaNetX MNXR80505

64. anteisopentadecanoyl-CDPdiacylglycerolsn-glycerol-3-phosphate 3-phosphatidyltransferase (PGSAAI15), EC 2.7.8.5
   CDP-1,2-dianteisopentadecanoylglycerol (12-methyl-tetradecanoyl, anteiso-C15) + Glycerol 3-phosphate -> CMP + H+ + Phosphatidylglycerophosphate (12-methyl-tetradecanoyl, anteiso-C15)  (cytosol)
   Genes: WP_003027883.1 or HMPREF0813_RS01740
   MetaNetX MNXR28720

65. anteisoheptadecanoyl-glycerol-3-phosphate O-acyltransferase (G3PATAI17), EC 2.3.1.15
   fa12coa,Anteiso-C17:0 CoA Anteisoheptadecanoyl-CoA + Glycerol 3-phosphate -> 1-anteisoheptadecanoyl-sn-glycerol 3-phosphate (14-methyl-hexadecanoyl, anteiso-C17) + CoA  (cytosol)
   Genes: WP_003029646.1 or (HMPREF0813_RS05415 and HMPREF0813_RS07785)
   MetaNetX MNXR28663

66. anteisoheptadecanoyl-1-acylglycerol-3-phosphate O-acyltransferase (ACOAAGPATAI17), EC 2.3.1.51
   1-anteisoheptadecanoyl-sn-glycerol 3-phosphate (14-methyl-hexadecanoyl, anteiso-C17) + fa12coa,Anteiso-C17:0 CoA Anteisoheptadecanoyl-CoA -> CoA + 1,2-dianteisoheptadecanoyl-sn-glycerol 3-phosphate (14-methyl-hexadecanoyl, anteiso-C17)  (cytosol)
   Genes: WP_037582753.1 or HMPREF0813_RS08965
   MetaNetX MNXR28671

67. anteisoheptadecanoyl-phosphatidate cytidylyltransferase (DASYNAI17), EC 2.7.7.41
   CTP + H+ + 1,2-dianteisoheptadecanoyl-sn-glycerol 3-phosphate (14-methyl-hexadecanoyl, anteiso-C17) -> CDP-1,2-dianteisoheptadecanoylglycerol (14-methyl-hexadecanoyl, anteiso-C17) + Diphosphate  (cytosol)
   Genes: WP_003028511.1 or HMPREF0813_RS03970
   MetaNetX MNXR80502

68. anteisoheptadecanoyl-CDPdiacylglycerolsn-glycerol-3-phosphate 3-phosphatidyltransferase (PGSAAI17), EC 2.7.8.5
   CDP-1,2-dianteisoheptadecanoylglycerol (14-methyl-hexadecanoyl, anteiso-C17) + Glycerol 3-phosphate -> CMP + H+ + Phosphatidylglycerophosphate (14-methyl-hexadecanoyl, anteiso-C17)  (cytosol)
   Genes: WP_003027883.1 or HMPREF0813_RS01740
   MetaNetX MNXR28717

69. anteisoheptadecanoyl-Phosphatidylglycerophosphate phosphohydrolase (PGPPAI17), EC 3.1.3.27
   H2O + Phosphatidylglycerophosphate (14-methyl-hexadecanoyl, anteiso-C17) -> Phosphatidylglycerol (14-methyl-hexadecanoyl, anteiso-C17) + phosphate  (cytosol)
   MetaNetX MNXR28723

70. anteisoheptadecanoyl-CDPdiacylglycerol-serine O-phosphatidyltransferase (PSSAAI17), EC 2.7.8.8
   CDP-1,2-dianteisoheptadecanoylglycerol (14-methyl-hexadecanoyl, anteiso-C17) + L-serine -> CMP + H+ + Phosphatidylserine (14-methyl-hexadecanoyl, anteiso-C17)  (cytosol)
   MetaNetX MNXR28684

71. anteisoheptadecanoyl-phosphatidylserine decarboxylase (PSDAI17), EC 4.1.1.65
   H+ + Phosphatidylserine (14-methyl-hexadecanoyl, anteiso-C17) -> CO2 + Phosphatidylethanolamine (14-methyl-hexadecanoyl, anteiso-C17)  (cytosol)
   MetaNetX MNXR28690

72. anteisoheptadecanoyl-phosphatidic acid phosphatase (PAAI17P), EC 3.1.3.4
   H2O + 1,2-dianteisoheptadecanoyl-sn-glycerol 3-phosphate (14-methyl-hexadecanoyl, anteiso-C17) -> 1,2-Dianteisoheptadecanoyl-sn-glycerol + phosphate  (cytosol)
   MetaNetX MNXR28696

73. anteisoheptadecanoyl-UDP-glucosyltransferase (monoglucosyl) (AIHDUDPMG)
   1,2-Dianteisoheptadecanoyl-sn-glycerol + UDPglucose <-> H+ + Monoglucosyl-1,2 dianteisoheptadecanoylglycerol + UDP  (cytosol)
   MetaNetX MNXR80529

74. anteisoheptadecanoyl-UDP-glucosyltransferase (diglucosyl) (AIHDUPDG)
   Monoglucosyl-1,2 dianteisoheptadecanoylglycerol + UDPglucose <-> Diglucosyl-1,2 dianteisoheptadecanoylglycerol + H+ + UDP  (cytosol)
   MetaNetX MNXR80520

75. anteisoheptadecanoyl-Diacylglycerol kinase (IAHDGK), EC 2.7.1.107
   1,2-Dianteisoheptadecanoyl-sn-glycerol + ATP -> ADP + H+ + 1,2-dianteisoheptadecanoyl-sn-glycerol 3-phosphate (14-methyl-hexadecanoyl, anteiso-C17)  (cytosol)
   Genes: WP_003029816.1 or HMPREF0813_RS08420
   MetaNetX MNXR28711

76. isotetradecanoyl-glycerol-3-phosphate O-acyltransferase (G3PATI14), EC 2.3.1.15
   Glycerol 3-phosphate + H+ + fa1coa,Iso-C14:0 CoA Isotetradecanoyl-CoA -> 1-isotetradecanoyl-sn-glycerol 3-phosphate (12-methyl-tridecanoyl, iso-C14) + CoA  (cytosol)
   Genes: WP_003029646.1 or (HMPREF0813_RS07785 and HMPREF0813_RS05415)
   MetaNetX MNXR28664

77. isotetradecanoyl-1-acylglycerol-3-phosphate O-acyltransferase (ACOAAGPATI14), EC 2.3.1.51
   1-isotetradecanoyl-sn-glycerol 3-phosphate (12-methyl-tridecanoyl, iso-C14) + fa1coa,Iso-C14:0 CoA Isotetradecanoyl-CoA -> CoA + H+ + 1,2-diisotetradecanoyl-sn-glycerol 3-phosphate (12-methyl-tridecanoyl, iso-C14)  (cytosol)
   Genes: WP_037582753.1 or HMPREF0813_RS08965
   MetaNetX MNXR28673

78. isotetradecanoyl-phosphatidate cytidylyltransferase (DASYNI14), EC 2.7.7.41
   CTP + H+ + 1,2-diisotetradecanoyl-sn-glycerol 3-phosphate (12-methyl-tridecanoyl, iso-C14) -> CDP-1,2-diisotetradecanoylglycerol (12-methyl-tridecanoyl, iso-C14) + Diphosphate  (cytosol)
   Genes: HMPREF0813_RS03970 or WP_003028511.1
   MetaNetX MNXR80503

79. isotetradecanoyl-CDPdiacylglycerolsn-glycerol-3-phosphate 3-phosphatidyltransferase (PGSAI14), EC 2.7.8.5
   CDP-1,2-diisotetradecanoylglycerol (12-methyl-tridecanoyl, iso-C14) + Glycerol 3-phosphate -> CMP + H+ + Phosphatidylglycerophosphate (12-methyltridecanoyl, iso-C14)  (cytosol)
   Genes: HMPREF0813_RS01740 or WP_003027883.1
   MetaNetX MNXR28718

80. isopentadecanoyl-glycerol-3-phosphate O-acyltransferase (G3PATI15), EC 2.3.1.15
   Glycerol 3-phosphate + H+ + fa3coa,Iso-C15:0 CoA Isopentadecanoyl-CoA -> 1-isopentadecanoyl-sn-glycerol 3-phosphate (13-methyl-tetradecanoyl, iso-C15) + CoA  (cytosol)
   Genes: WP_003029646.1 or (HMPREF0813_RS05415 and HMPREF0813_RS07785)
   MetaNetX MNXR28665

81. isopentadecanoyl-1-acylglycerol-3-phosphate O-acyltransferase (ACOAAGPATI15), EC 2.3.1.51
   1-isopentadecanoyl-sn-glycerol 3-phosphate (13-methyl-tetradecanoyl, iso-C15) + fa3coa,Iso-C15:0 CoA Isopentadecanoyl-CoA -> CoA + H+ + 1,2-diisopentadecanoyl-sn-glycerol 3-phosphate (13-methyl-tetradecanoyl, iso-C15)  (cytosol)
   Genes: HMPREF0813_RS08965 or WP_037582753.1
   MetaNetX MNXR28674

82. isopentadecanoyl-phosphatidate cytidylyltransferase (DASYNI15), EC 2.7.7.41
   CTP + H+ + 1,2-diisopentadecanoyl-sn-glycerol 3-phosphate (13-methyl-tetradecanoyl, iso-C15) -> CDP-1,2-diisopentadecanoylglycerol (13-methyl-tetradecanoyl, iso-C15) + Diphosphate  (cytosol)
   Genes: WP_003028511.1 or HMPREF0813_RS03970
   MetaNetX MNXR80504

83. isopentadecanoyl-CDPdiacylglycerolsn-glycerol-3-phosphate 3-phosphatidyltransferase (PGSAI15), EC 2.7.8.5
   CDP-1,2-diisopentadecanoylglycerol (13-methyl-tetradecanoyl, iso-C15) + Glycerol 3-phosphate -> CMP + H+ + Phosphatidylglycerophosphate (13-methyltetradecanoyl, iso-C15)  (cytosol)
   Genes: HMPREF0813_RS01740 or WP_003027883.1
   MetaNetX MNXR28719

84. isohexadecanoyl-glycerol-3-phosphate O-acyltransferase (G3PATI16), EC 2.3.1.15
   Glycerol 3-phosphate + H+ + fa6coa,Iso-C16:0 CoA Isohexadecanoyl-CoA -> 1-isohexadecanoyl-sn-glycerol 3-phosphate (14-methyl-pentadecanoyl, iso-C16) + CoA  (cytosol)
   Genes: WP_003029646.1 or (HMPREF0813_RS05415 and HMPREF0813_RS07785)
   MetaNetX MNXR28667

85. isohexadecanoyl-1-acylglycerol-3-phosphate O-acyltransferase (ACOAAGPATI16), EC 2.3.1.51
   1-isohexadecanoyl-sn-glycerol 3-phosphate (14-methyl-pentadecanoyl, iso-C16) + fa6coa,Iso-C16:0 CoA Isohexadecanoyl-CoA -> CoA + H+ + 1,2-diisohexadecanoyl-sn-glycerol 3-phosphate (14-methyl-pentadecanoyl, iso-C16)  (cytosol)
   Genes: WP_037582753.1 or HMPREF0813_RS08965
   MetaNetX MNXR28676

86. isohexadecanoyl-phosphatidate cytidylyltransferase (DASYNI16), EC 2.7.7.41
   CTP + H+ + 1,2-diisohexadecanoyl-sn-glycerol 3-phosphate (14-methyl-pentadecanoyl, iso-C16) -> CDP-1,2-diisohexadecanoylglycerol (14-methyl-pentadecanoyl, iso-C16) + Diphosphate  (cytosol)
   Genes: HMPREF0813_RS03970 or WP_003028511.1
   MetaNetX MNXR80506

87. isohexadecanoyl-CDPdiacylglycerolsn-glycerol-3-phosphate 3-phosphatidyltransferase (PGSAI16), EC 2.7.8.5
   CDP-1,2-diisohexadecanoylglycerol (14-methyl-pentadecanoyl, iso-C16) + Glycerol 3-phosphate -> CMP + H+ + Phosphatidylglycerophosphate (14-methylpentadecanoyl, iso-C16)  (cytosol)
   Genes: WP_003027883.1 or HMPREF0813_RS01740
   MetaNetX MNXR28721

88. isoheptadecanoyl-glycerol-3-phosphate O-acyltransferase (G3PATI17), EC 2.3.1.15
   Glycerol 3-phosphate + fa11coa, Iso-C17:0 CoA Isoheptadecanoyl-CoA -> 1-isoheptadecanoyl-sn-glycerol 3-phosphate (15-methyl-hexadecanoyl, iso-C17) + CoA  (cytosol)
   Genes: WP_003029646.1 or (HMPREF0813_RS07785 and HMPREF0813_RS05415)
   MetaNetX MNXR28662

89. isoheptadecanoyl-1-acylglycerol-3-phosphate O-acyltransferase (ACOAAGPATI17), EC 2.3.1.51
   1-isoheptadecanoyl-sn-glycerol 3-phosphate (15-methyl-hexadecanoyl, iso-C17) + fa11coa, Iso-C17:0 CoA Isoheptadecanoyl-CoA -> CoA + 1,2-diisoheptadecanoyl-sn-glycerol 3-phosphate (15-methyl-hexadecanoyl, iso-C17)  (cytosol)
   Genes: HMPREF0813_RS08965 or WP_037582753.1
   MetaNetX MNXR28672

90. isoheptadecanoyl-phosphatidate cytidylyltransferase (DASYNI17), EC 2.7.7.41
   CTP + H+ + 1,2-diisoheptadecanoyl-sn-glycerol 3-phosphate (15-methyl-hexadecanoyl, iso-C17) -> CDP-1,2-diisoheptadecanoylglycerol (15-methyl-hexadecanoyl, iso-C17) + Diphosphate  (cytosol)
   Genes: HMPREF0813_RS03970 or WP_003028511.1
   MetaNetX MNXR80501

91. isoheptadecanoyl-CDPdiacylglycerolsn-glycerol-3-phosphate 3-phosphatidyltransferase (PGSAI17), EC 2.7.8.5
   CDP-1,2-diisoheptadecanoylglycerol (15-methyl-hexadecanoyl, iso-C17) + Glycerol 3-phosphate -> CMP + H+ + Phosphatidylglycerophosphate (15-methyl-hexadecanoyl, iso-C17)  (cytosol)
   Genes: HMPREF0813_RS01740 or WP_003027883.1
   MetaNetX MNXR28716

92. isoheptadecanoyl-Phosphatidylglycerophosphate phosphohydrolase (PGPPI17), EC 3.1.3.27
   H2O + Phosphatidylglycerophosphate (15-methyl-hexadecanoyl, iso-C17) -> Phosphatidylglycerol (15-methyl-hexadecanoyl, iso-C17) + phosphate  (cytosol)
   MetaNetX MNXR28722

93. isoheptadecanoyl-CDPdiacylglycerol-serine O-phosphatidyltransferase (PSSAI17), EC 2.7.8.8
   CDP-1,2-diisoheptadecanoylglycerol (15-methyl-hexadecanoyl, iso-C17) + L-serine -> CMP + H+ + Phosphatidylserine (15-methyl-hexadecanoyl, iso-C17)  (cytosol)
   MetaNetX MNXR28683

94. isoheptadecanoyl-phosphatidylserine decarboxylase (PSDI17), EC 4.1.1.65
   H+ + Phosphatidylserine (15-methyl-hexadecanoyl, iso-C17) -> CO2 + Phosphatidylethanolamine (15-methyl-hexadecanoyl, iso-C17)  (cytosol)
   MetaNetX MNXR28689

95. isoheptadecanoyl-phosphatidic acid phosphatase (PAI17P), EC 3.1.3.4
   H2O + 1,2-diisoheptadecanoyl-sn-glycerol 3-phosphate (15-methyl-hexadecanoyl, iso-C17) -> 1,2-Diisoheptadecanoyl-sn-glycerol + phosphate  (cytosol)
   MetaNetX MNXR28695

96. isoheptadecanoyl-Diacylglycerol kinase (IHDGK), EC 2.7.1.107
   1,2-Diisoheptadecanoyl-sn-glycerol + ATP -> ADP + H+ + 1,2-diisoheptadecanoyl-sn-glycerol 3-phosphate (15-methyl-hexadecanoyl, iso-C17)  (cytosol)
   Genes: WP_003029816.1 or HMPREF0813_RS08420
   MetaNetX MNXR28710

97. glycerol-3-phosphate cytidylyltransferase (G3PCT), EC 2.7.7.39
   CTP + Glycerol 3-phosphate + H+ -> CDPglycerol + Diphosphate  (cytosol)
   MetaNetX MNXR99874

98. glycerol-3-phosphate dehydrogenase (NADP) (G3PD2), EC 1.1.1.94
   Glycerol 3-phosphate + NADP+ -> Dihydroxyacetone phosphate + H+ + NADPH  (cytosol)
   Genes: HMPREF0813_RS05130 or HMPREF0813_RS05130
   Rhea 11099; KEGG R00844; MetaNetX MNXR99877

99. glycerol-3-phosphate dehydrogenase (ubiquinone-8) (G3PD5), EC 1.1.99.5
   Glycerol 3-phosphate + Ubiquinone-8 -> Dihydroxyacetone phosphate + Ubiquinol-8  (cytosol)
   Genes: WP_003028632.1
   MetaNetX MNXR69074

100. glycerol 3 phosphate dehydrogenase FAD (G3PD8), EC 1.1.5.3
   FAD + Glycerol 3-phosphate -> Dihydroxyacetone phosphate + FADH2  (cytosol)
   Genes: WP_003028632.1
   MetaNetX MNXR82937

101. Phosphatidylserine syntase (n-C18:0) (PSSA180), EC 2.7.8.8
   CDP-1,2-dioctadecanoylglycerol + L-serine -> CMP + H+ + phosphatidylserine (dioctadecanoyl, n-C18:0)  (cytosol)
   MetaNetX MNXR69817

102. Phosphatidylserine decarboxylase (n-C18:0) (PSD180), EC 4.1.1.65
   H+ + phosphatidylserine (dioctadecanoyl, n-C18:0) -> CO2 + phosphatidylethanolamine (dioctadecanoyl, n-C18:0)  (cytosol)
   MetaNetX MNXR69806

103. apolipoprotein N acyl transferase (APAT), EC 2.3.1.-
   Acetyl-CoA + H2O + 2,3,4,5-Tetrahydrodipicolinate <-> N Acetyl L 2 amino 6 oxopimelate + CoA  (cytosol)
   Genes: 706437.3.1100.peg
   MetaNetX MNXR7835

104. CTP:D-fructose-6-phosphate 1-phosphotransferase (CTPF6PT)
   CTP + D-Fructose 6-phosphate <-> CDP + D-Fructose 1,6-bisphosphate + H+  (cytosol)
   Genes: HMPREF0813_RS04085

105. diacylglycerol kinase (n-C12:0) (DAGK120), EC 2.7.1.107
   1,2-Diacyl-sn-glycerol (didodecanoyl, n-C12:0) + ATP -> ADP + H+ + 1,2-didodecanoyl-sn-glycerol 3-phosphate  (cytosol)
   Genes: WP_003029816.1 or HMPREF0813_RS08420
   MetaNetX MNXR94179

106. diacylglycerol kinase (n-C14:0) (DAGK140), EC 2.7.1.107
   1,2-Diacyl-sn-glycerol (ditetradecanoyl, n-C14:0) + ATP -> ADP + H+ + 1,2-ditetradecanoyl-sn-glycerol 3-phosphate  (cytosol)
   Genes: WP_003029816.1 or HMPREF0813_RS08420
   MetaNetX MNXR94180

107. diacylglycerol kinase (n-C14:1) (DAGK141), EC 2.7.1.107
   1,2-Diacyl-sn-glycerol (ditetradec-7-enoyl, n-C14:1) + ATP -> ADP + H+ + 1,2-ditetradec-7-enoyl-sn-glycerol 3-phosphate  (cytosol)
   Genes: HMPREF0813_RS08420 or WP_003029816.1
   MetaNetX MNXR94181

108. diacylglycerol kinase (n-C16:0) (DAGK160), EC 2.7.1.107
   1,2-Diacyl-sn-glycerol (dihexadecanoyl, n-C16:0) + ATP -> ADP + H+ + 1,2-dihexadecanoyl-sn-glycerol 3-phosphate  (cytosol)
   Genes: WP_003029816.1 or HMPREF0813_RS08420
   MetaNetX MNXR82117

109. diacylglycerol kinase (n-C16:1) (DAGK161), EC 2.7.1.107
   1,2-Diacyl-sn-glycerol (dihexadec-9-enoyl, n-C16:1) + ATP -> ADP + H+ + 1,2-dihexadec-9-enoyl-sn-glycerol 3-phosphate  (cytosol)
   Genes: HMPREF0813_RS08420 or WP_003029816.1
   MetaNetX MNXR94182

110. diacylglycerol kinase (n-C18:0) (DAGK180), EC 2.7.1.107
   1,2-Diacyl-sn-glycerol (dioctadecanoyl, n-C18:0) + ATP -> ADP + H+ + 1,2-dioctadecanoyl-sn-glycerol 3-phosphate  (cytosol)
   Genes: HMPREF0813_RS08420 or WP_003029816.1
   MetaNetX MNXR94183

111. diacylglycerol kinase (n-C18:1) (DAGK181), EC 2.7.1.107
   1,2-Diacyl-sn-glycerol (dioctadec-11-enoyl, n-C18:1) + ATP -> ADP + H+ + 1,2-dioctadec-11-enoyl-sn-glycerol 3-phosphate  (cytosol)
   Genes: WP_003029816.1 or HMPREF0813_RS08420
   MetaNetX MNXR94184

112. Ethanolamine-Phosphate Cytidylyltransferase (EPCTX), EC 2.7.7.14
   (2-Aminoethyl)phosphonate + CTP + H+ -> CMP-2-aminoethylphosphonate + Diphosphate  (cytosol)
   Genes: HMPREF0813_RS05555

113. Glycerophosphodiester Phosphodiesterase (Glycerophosphocholine) (GPDDA1), EC 3.1.4.2, 3.1.4.46
   sn-Glycero-3-phosphocholine + H2O -> Choline + Glycerol 3-phosphate + H+  (cytosol)
   Genes: HMPREF0813_RS06965 or WP_022525438.1
   Rhea 16064; KEGG R01030; MetaNetX MNXR100410

114. Choline dehydrogenase (NADP) (CHOLDH)
   Choline + NADP+ <-> betaine aldehyde + H+ + NADPH  (cytosol)
   Genes: HMPREF0813_RS07465 or HMPREF0813_RS05330 or HMPREF0813_RS04425

115. Choline Kinase (CHOLK), EC 2.7.1.32
   ATP + Choline -> ADP + choline phosphate(1-) + H+  (cytosol)
   Genes: HMPREF0813_RS07000 or WP_003029415.1
   Rhea 12840; KEGG R01021; MetaNetX MNXR96702

116. Glycerophosphodiester phosphodiesterase (Glycerophosphoethanolamine) (GPDDA2), EC 3.1.4.46
   sn-Glycero-3-phosphoethanolamine + H2O -> Ethanolamine + Glycerol 3-phosphate + H+  (cytosol)
   Genes: WP_022525438.1 or HMPREF0813_RS06965
   MetaNetX MNXR2803

117. Glycerophosphodiester phosphodiesterase (Glycerophosphoglycerol) (GPDDA4), EC 3.1.4.46
   Glycerophosphoglycerol + H2O -> Glycerol 3-phosphate + Glycerol + H+  (cytosol)
   Genes: HMPREF0813_RS06965 or WP_022525438.1
   MetaNetX MNXR69183

118. anteisopentadecanoyl-Diacylglycerol kinase (IAPDGK), EC 2.7.1.107
   1,2-Dianteisopentadecanoyl-sn-glycerol + ATP -> ADP + H+ + 1,2-dianteisopentadecanoyl-sn-glycerol 3-phosphate (12-methyl-tetradecanoyl, anteiso-C15)  (cytosol)
   Genes: HMPREF0813_RS08420 or WP_003029816.1
   MetaNetX MNXR28714

119. isohexadecanoyl-Diacylglycerol kinase (IHXDGK), EC 2.7.1.107
   1,2-Diisohexadecanoyl-sn-glycerol + ATP -> ADP + H+ + 1,2-diisohexadecanoyl-sn-glycerol 3-phosphate (14-methyl-pentadecanoyl, iso-C16)  (cytosol)
   Genes: HMPREF0813_RS08420 or WP_003029816.1
   MetaNetX MNXR28715

120. isopentadecanoyl-Diacylglycerol kinase (IPDGK), EC 2.7.1.107
   1,2-Diisopentadecanoyl-sn-glycerol + ATP -> ADP + H+ + 1,2-diisopentadecanoyl-sn-glycerol 3-phosphate (13-methyl-tetradecanoyl, iso-C15)  (cytosol)
   Genes: WP_003029816.1 or HMPREF0813_RS08420
   MetaNetX MNXR28713

121. isotetradecanoyl-Diacylglycerol kinase (ITDGK), EC 2.7.1.107
   1,2-Diisotetradecanoyl-sn-glycerol + ATP -> ADP + H+ + 1,2-diisotetradecanoyl-sn-glycerol 3-phosphate (12-methyl-tridecanoyl, iso-C14)  (cytosol)
   Genes: HMPREF0813_RS08420 or WP_003029816.1
   MetaNetX MNXR28712

122. Lysolecithin 2,3-acylmutase (LPCHOL23AM)
   2-Acyl-Sn-Glycero-3-Phosphocholine <-> lysophosphatidylcholine  (cytosol)
   Genes: WP_003027572.1 or HMPREF0813_RS00705

123. Phosphoethanolamine Cytidyltransferase (PETHCT), EC 2.7.7.14
   CTP + O-phosphonatoethanaminium(1-) + H+ -> CDP-ethanolamine(1-) + Diphosphate  (cytosol)
   Genes: HMPREF0813_RS05555
   Rhea 24595; KEGG R02038; MetaNetX MNXR102498

124. Alkyl Acylglycerol Phosphoethanolamine Transferase (AGLPET)
   1-alkyl 2-acylglycerol + CDP-ethanolamine(1-) + H+ -> 1-alkyl 2-acylglycerol 3-phosphoethanolamine + CMP + H2O  (cytosol)
   Genes: WP_004224230.1 or HMPREF0813_RS04100

Genes: WP_004224371.1, HMPREF0813_RS04350, HMPREF0813_RS08965, WP_037582753.1, WP_004224230.1, HMPREF0813_RS04100, WP_037582657.1, 706437.3.1100.peg, HMPREF0813_RS07465, HMPREF0813_RS05330, HMPREF0813_RS04425, HMPREF0813_RS07000, WP_003029415.1, HMPREF0813_RS01225, HMPREF0813_RS04085, WP_003029816.1, HMPREF0813_RS08420, HMPREF0813_RS03970, WP_003028511.1, HMPREF0813_RS01120, HMPREF0813_RS05555, WP_003029646.1, HMPREF0813_RS07785, HMPREF0813_RS05415, HMPREF0813_RS05130, WP_003028632.1, WP_003028994.1, HMPREF0813_RS05855, HMPREF0813_RS05290, WP_003028700.1, HMPREF0813_RS06965, WP_022525438.1, WP_003027724.1, HMPREF0813_RS01075, WP_003027572.1, HMPREF0813_RS00705, WP_003027883.1, HMPREF0813_RS01740